EMBL GEMs Pseudomonas citronellolis SJTE 3: Fatty acid activation
Organism: Pseudomonas citronellolis SJTE 3
3 reactions and 4 genes.
The model file names no subsystems; reactions are grouped by the subsystem or pathway that their identifiers have in BiGG, VMH, KEGG or MetaCyc, so a group may be only a fragment of its pathway.

- ATP + CoA + Hexadecanoate (n-C16:0) => AMP + Palmitoyl-CoA (n-C16:0CoA) + Diphosphate in the cytosol. Fatty acid  CoA ligase  hexadecanoate (EC 6.2.1.3), encoded by WP_064581719.1 or WP_064583298.1 or WP_064583736.1 or WP_082936755.1.
- ATP + CoA + Hexadecenoate (n-C16:1) => AMP + Hexadecenoyl-CoA (n-C16:1CoA) + Diphosphate in the cytosol. Fatty acid  CoA ligase  hexadecenoate, encoded by WP_064581719.1 or WP_064583298.1 or WP_082936755.1.
- ATP + CoA + Octadecenoate (n-C18:1) => AMP + Octadecenoyl-CoA (n-C18:1CoA) + Diphosphate in the cytosol. Fatty acid  CoA ligase  octadecenoate, encoded by WP_064581719.1 or WP_064583298.1 or WP_082936755.1.